3-deoxy-D-manno-octulosonate biosynthesis in Wenzhouxiangella marina

Class: Carbohydrate biosynthesis. Proteins placed by automatic annotation (unreviewed entries).

Sub-pathway: 3-deoxy-D-manno-octulosonate from D-ribulose 5-phosphate
Step 2 of 3: 3-deoxy-8-phosphooctulonate synthase (EC 2.5.1.55). Genes: kdsA (WM2015_411, A0A0K0XSU8)
  D-arabinose 5-phosphate + phosphoenolpyruvate + H2O = 3-deoxy-alpha-D-manno-2-octulosonate-8-phosphate + phosphate [RHEA:14053]
